UDP-N-acetyl-alpha-D-glucosamine biosynthesis in Marinithermofilum abyssi

Class: Nucleotide-sugar biosynthesis. Proteins placed by automatic annotation (unreviewed entries).

Sub-pathway: UDP-N-acetyl-alpha-D-glucosamine from N-acetyl-alpha-D-glucosamine 1-phosphate
Step 1 of 1: UDP-N-acetylglucosamine diphosphorylase (EC 2.7.7.23); glucosamine-1-phosphate N-acetyltransferase (EC 2.3.1.157). Genes: glmU (GCM10011571_24970, A0A8J2VGR8)
  N-acetyl-alpha-D-glucosamine 1-phosphate + UTP + H(+) = UDP-N-acetyl-alpha-D-glucosamine + diphosphate [RHEA:13509]
  alpha-D-glucosamine 1-phosphate + acetyl-CoA = N-acetyl-alpha-D-glucosamine 1-phosphate + CoA + H(+) [RHEA:13725]
